Organism: Afipia felis. Proteins placed by automatic annotation (unreviewed entries).

Sub-pathway: AMP from IMP
Step 2 of 2: adenylosuccinate lyase (EC 4.3.2.2). Genes: purB (BN961_00886, A0A090MPB7)
  N(6)-(1,2-dicarboxyethyl)-AMP = fumarate + AMP [RHEA:16853]
  (2S)-2-[5-amino-1-(5-phospho-beta-D-ribosyl)imidazole-4-carboxamido]succinate = 5-amino-1-(5-phospho-beta-D-ribosyl)imidazole-4-carboxamide + fumarate [RHEA:23920]

Pathway: AMP biosynthesis via de novo pathway (purine metabolism) in Afipia felis.
